A KEGG organism pathway
Organism: Stutzerimonas degradans (Prokaryotes > Bacteria > other Gammaproteobacteria > Stutzerimonas)
Genes are placed on KEGG's reference pathway by orthology. The organism may not use every step.

Reaction sequence 1
1. UDP => dUDP. dUDP + Thioredoxin disulfide + H2O <=> Thioredoxin + UDP (R02018, EC 1.17.4.1). Catalysed by ribonucleoside-diphosphate reductase alpha chain: GOM96_10675, GOM96_03985; ribonucleoside-diphosphate reductase beta chain: GOM96_03990.
2. dUDP <=> dUTP. ATP + dUDP <=> ADP + dUTP (R02331, EC 2.7.4.6). Catalysed by nucleoside-diphosphate kinase: GOM96_16480.
3. dUTP => dUMP. dUTP + H2O <=> dUMP + Diphosphate (R02100, EC 3.6.1.23). Catalysed by dUTP diphosphatase: GOM96_12335.
4. dUMP => dTMP. dUMP + 5,10-Methylenetetrahydrofolate <=> Dihydrofolate + dTMP (R02101, EC 2.1.1.45). Catalysed by thymidylate synthase: GOM96_08505.
5. dTMP => dTDP. ATP + dTMP <=> ADP + dTDP (R02094, EC 2.7.4.9). Catalysed by dTMP kinase: GOM96_05055.
6. dTDP <=> dTTP. ATP + dTDP <=> ADP + dTTP (R02093, EC 2.7.4.6). Catalysed by nucleoside-diphosphate kinase: GOM96_16480.

Reaction sequence 2
1. UMP <=> UDP. ATP + UMP <=> ADP + UDP (R00158, EC 2.7.4.22). Catalysed by uridylate kinase: pyrH (GOM96_17680).
2. UDP <=> UTP. ATP + UDP <=> ADP + UTP (R00156, EC 2.7.4.6). Catalysed by nucleoside-diphosphate kinase: GOM96_16480.
3. UTP => CTP. ATP + UTP + Ammonia <=> ADP + Orthophosphate + CTP (R00571, EC 6.3.4.2). Catalysed by CTP synthase: GOM96_17760. Alternatively: ATP + UTP + L-Glutamine + H2O <=> ADP + Orthophosphate + CTP + L-Glutamate (R00573, EC 6.3.4.2). Catalysed by CTP synthase: GOM96_17760.
4. CTP <=> CDP. ATP + CDP <=> ADP + CTP (R00570, EC 2.7.4.6). Catalysed by nucleoside-diphosphate kinase: GOM96_16480.

Reaction sequence 3
1. ADP => dADP. dADP + Thioredoxin disulfide + H2O <=> Thioredoxin + ADP (R02017, EC 1.17.4.1). Catalysed by ribonucleoside-diphosphate reductase alpha chain: GOM96_10675, GOM96_03985; ribonucleoside-diphosphate reductase beta chain: GOM96_03990.
2. dADP => dATP. ATP + dADP <=> ADP + dATP (R01137, EC 2.7.4.6). Catalysed by nucleoside-diphosphate kinase: GOM96_16480.
3. New starting compound: GDP => dGDP. dGDP + Thioredoxin disulfide + H2O <=> GDP + Thioredoxin (R02019, EC 1.17.4.1). Catalysed by ribonucleoside-diphosphate reductase alpha chain: GOM96_10675, GOM96_03985; ribonucleoside-diphosphate reductase beta chain: GOM96_03990.
4. dGDP => dGTP. ATP + dGDP <=> ADP + dGTP (R01857, EC 2.7.4.6). Catalysed by nucleoside-diphosphate kinase: GOM96_16480.
5. New starting compound: CDP => dCDP. dCDP + Thioredoxin disulfide + H2O <=> Thioredoxin + CDP (R02024, EC 1.17.4.1). Catalysed by ribonucleoside-diphosphate reductase alpha chain: GOM96_10675, GOM96_03985; ribonucleoside-diphosphate reductase beta chain: GOM96_03990.
6. dCDP <=> dCTP. ATP + dCDP <=> ADP + dCTP (R02326, EC 2.7.4.6). Catalysed by nucleoside-diphosphate kinase: GOM96_16480.
7. New starting compound: UDP => dUDP. Reaction R02018 (GOM96_10675, GOM96_03985, GOM96_03990), as in step 1 of reaction sequence 1.
8. dUDP <=> dUTP. Reaction R02331 (GOM96_16480), as in step 2 of reaction sequence 1.

Reaction sequence 4
1. L-Glutamine => Carbamoyl phosphate. 2 ATP + L-Glutamine + HCO3- + H2O <=> 2 ADP + Orthophosphate + L-Glutamate + Carbamoyl phosphate (R00575, EC 6.3.5.5). Catalysed by carbamoyl-phosphate synthase large subunit: carB (GOM96_07100); carbamoyl-phosphate synthase small subunit: carA (GOM96_07105).
2. Carbamoyl phosphate => N-Carbamoyl-L-aspartate. Carbamoyl phosphate + L-Aspartate <=> Orthophosphate + N-Carbamoyl-L-aspartate (R01397, EC 2.1.3.2). Catalysed by aspartate carbamoyltransferase catalytic subunit: GOM96_11920.
3. N-Carbamoyl-L-aspartate <=> (S)-Dihydroorotate. (S)-Dihydroorotate + H2O <=> N-Carbamoyl-L-aspartate (R01993, EC 3.5.2.3). Catalysed by dihydroorotase: GOM96_11915, pyrC (GOM96_15340).
4. (S)-Dihydroorotate <=> Orotate. (S)-Dihydroorotate + Quinone <=> Orotate + Hydroquinone (R01868, EC 1.3.5.2). Catalysed by dihydroorotate dehydrogenase: GOM96_03210.
5. Orotate + 5-Phospho-alpha-D-ribose 1-diphosphate <=> Orotidine 5'-phosphate. Orotidine 5'-phosphate + Diphosphate <=> Orotate + 5-Phospho-alpha-D-ribose 1-diphosphate (R01870, EC 2.4.2.10). Catalysed by orotate phosphoribosyltransferase: pyrE (GOM96_12310).
6. Orotidine 5'-phosphate => UMP. Orotidine 5'-phosphate <=> UMP + CO2 (R00965, EC 4.1.1.23). Catalysed by orotidine-5'-phosphate decarboxylase: pyrF (GOM96_04960).

Further reactions
- Uracil => (Z)-3-Ureidoacrylate peracid. Uracil + Reduced FMN + Oxygen <=> (Z)-3-Ureidoacrylate peracid + FMN (R09936, EC 1.14.99.46). Catalysed by pyrimidine oxygenase: GOM96_02820.
- Uracil => UMP. UMP + Diphosphate <=> Uracil + 5-Phospho-alpha-D-ribose 1-diphosphate (R00966, EC 2.4.2.9). Catalysed by uracil phosphoribosyltransferase: upp (GOM96_06505); pyrimidine operon attenuation protein / uracil phosphoribosyltransferase: pyrR (GOM96_11925).
- UMP => Uridine. UMP + H2O <=> Uridine + Orthophosphate (R00963, EC 3.1.3.5). Catalysed by 5'/3'-nucleotidase: surE (GOM96_17820).
- UMP => Uracil. UMP + H2O <=> Uracil + D-Ribose 5-phosphate (R12955, EC 3.2.2.10). Catalysed by pyrimidine/purine-5'-nucleotide nucleosidase: GOM96_10685.
- Uridine <=> Uracil. Uridine + Orthophosphate <=> Uracil + alpha-D-Ribose 1-phosphate (R01876, EC 2.4.2.2). Catalysed by purine/pyrimidine-nucleoside phosphorylase: GOM96_00490.
- dUMP => dUDP. ATP + dUMP <=> ADP + dUDP (R02098, EC 2.7.4.9). Catalysed by dTMP kinase: GOM96_05055.
- dUMP => Deoxyuridine. dUMP + H2O <=> Deoxyuridine + Orthophosphate (R02102, EC 3.1.3.5). Catalysed by 5'/3'-nucleotidase: surE.
- Deoxyuridine <=> Uracil. Deoxyuridine + Orthophosphate <=> Uracil + 2-Deoxy-D-ribose 1-phosphate (R02484, EC 2.4.2.4). Catalysed by thymidine phosphorylase: GOM96_07350.
- dTMP => Thymidine. dTMP + H2O <=> Thymidine + Orthophosphate (R01569, EC 3.1.3.5). Catalysed by 5'/3'-nucleotidase: surE.
- dTMP => Thymine. dTMP + H2O <=> Thymine + 2-Deoxy-D-ribose 1-phosphate (R12956, EC 3.2.2.10). Catalysed by pyrimidine/purine-5'-nucleotide nucleosidase: GOM96_10685.
- Thymidine <=> Thymine + 2-Deoxy-D-ribose 1-phosphate. Thymidine + Orthophosphate <=> Thymine + 2-Deoxy-D-ribose 1-phosphate (R01570, EC 2.4.2.2, 2.4.2.4). Catalysed by thymidine phosphorylase: GOM96_07350; purine/pyrimidine-nucleoside phosphorylase: GOM96_00490.
- dTTP => dTMP. dTTP + H2O <=> dTMP + Diphosphate (R11323, EC 3.6.1.9, 3.6.1.-). Catalysed by nucleoside triphosphate diphosphatase: mazG (GOM96_05315); nucleoside triphosphate pyrophosphatase: GOM96_14460.
- UTP => UMP. UTP + H2O <=> UMP + Diphosphate (R00662, EC 3.6.1.9, 3.6.1.-). Catalysed by nucleoside triphosphate diphosphatase: mazG; nucleoside triphosphate pyrophosphatase: GOM96_14460; UTP pyrophosphatase: GOM96_10650.
- UTP => dUTP. UTP + Formate <=> dUTP + CO2 + H2O (R11635, EC 1.1.98.6). Catalysed by ribonucleoside-triphosphate reductase (formate): GOM96_14105.
- CTP => CMP. CTP + H2O <=> CMP + Diphosphate (R00515, EC 3.6.1.9, 3.6.1.-). Catalysed by nucleoside triphosphate diphosphatase: mazG; nucleoside triphosphate pyrophosphatase: GOM96_14460.
- CMP => Cytosine. CMP + H2O <=> Cytosine + D-Ribose 5-phosphate (R00510, EC 3.2.2.10). Catalysed by pyrimidine/purine-5'-nucleotide nucleosidase: GOM96_10685.
- Cytosine => Uracil. Cytosine + H2O <=> Uracil + Ammonia (R00974, EC 3.5.4.1). Catalysed by cytosine/creatinine deaminase: codA (GOM96_13590).
- Cytosine <=> Cytidine. Cytidine + Orthophosphate <=> Cytosine + alpha-D-Ribose 1-phosphate (R02296, EC 2.4.2.2). Catalysed by purine/pyrimidine-nucleoside phosphorylase: GOM96_00490.
- CMP => Cytidine. CMP + H2O <=> Cytidine + Orthophosphate (R00511, EC 3.1.3.5). Catalysed by 5'/3'-nucleotidase: surE.
- CMP <=> CDP. ATP + CMP <=> ADP + CDP (R00512, EC 2.7.4.25). Catalysed by CMP/dCMP kinase: GOM96_00925.
- dCMP => Deoxycytidine. dCMP + H2O <=> Deoxycytidine + Orthophosphate (R01664, EC 3.1.3.5). Catalysed by 5'/3'-nucleotidase: surE.
- dCMP <=> dCDP. ATP + dCMP <=> ADP + dCDP (R01665, EC 2.7.4.25). Catalysed by CMP/dCMP kinase: GOM96_00925.
- 2'-Deoxy-5-hydroxymethylcytidine-5'-diphosphate => 2'-Deoxy-5-hydroxymethylcytidine-5'-triphosphate. 2'-Deoxy-5-hydroxymethylcytidine-5'-diphosphate + ATP <=> 2'-Deoxy-5-hydroxymethylcytidine-5'-triphosphate + ADP (R00139, EC 2.7.4.6). Catalysed by nucleoside-diphosphate kinase: GOM96_16480.
- dCTP => dUTP. dCTP + H2O <=> dUTP + Ammonia (R02325, EC 3.5.4.13). Catalysed by dCTP deaminase: GOM96_15675.
- CTP => dCTP. CTP + Formate <=> dCTP + CO2 + H2O (R11636, EC 1.1.98.6). Catalysed by ribonucleoside-triphosphate reductase (formate): GOM96_14105.
- 5-Methylcytosine => Thymine. 5-Methylcytosine + H2O <=> Thymine + Ammonia (R01411, EC 3.5.4.1). Catalysed by cytosine/creatinine deaminase: codA.
- 3'-UMP => Uridine. 3'-UMP + H2O <=> Uridine + Orthophosphate (R01877, EC 3.1.3.6). Catalysed by 5'/3'-nucleotidase: surE.
- 3'-CMP => Cytidine. 3'-CMP + H2O <=> Cytidine + Orthophosphate (R02370, EC 3.1.3.6). Catalysed by 5'/3'-nucleotidase: surE.

Name of this pathway: Pyrimidine metabolism - Stutzerimonas degradans
KEGG pathway sdeg00240
Class: Metabolism > Nucleotide metabolism

Modules complete in this genome
- Pyrimidine ribonucleotide biosynthesis, UMP => UDP/UTP,CDP/CTP (M00052)
- Deoxyribonucleotide biosynthesis, ADP/GDP/CDP/UDP => dATP/dGTP/dCTP/dUTP (M00053)
- Pyrimidine deoxyribonucleotide biosynthesis, UDP => dTTP (M00938)
